Lipoprotein biosynthesis (diacylglyceryl transfer) in Sphingobacterium corticibacter

Class: Protein modification. Proteins placed by automatic annotation (unreviewed entries).

Member: phosphatidylglycerol--prolipoprotein diacylglyceryl transferase (EC 2.5.1.145). Genes: lgt (DC487_13675, A0A2T8HGK3)
  L-cysteinyl-[prolipoprotein] + a 1,2-diacyl-sn-glycero-3-phospho-(1'-sn-glycerol) = an S-1,2-diacyl-sn-glyceryl-L-cysteinyl-[prolipoprotein] + sn-glycerol 1-phosphate + H(+) [RHEA:56712]
